Arginine and proline metabolism in Buchnera aphidicola Diuraphis noxia
Subsystem of EMBL GEMs Buchnera aphidicola Diuraphis noxia, a genome-scale metabolic model of Buchnera aphidicola Diuraphis noxia. It holds 11 reactions and 10 genes.
The model file names no subsystems; reactions are grouped by the subsystem or pathway that their identifiers have in BiGG, VMH, KEGG or MetaCyc, so a group may be only a fragment of its pathway.

- N-Acetyl-L-glutamate + ATP → N-Acetyl-L-glutamyl 5-phosphate + ADP in the cytosol. Acetylglutamate kinase (EC 2.7.2.8), encoded by WP_075433118.1.
- N-Acetyl-L-glutamate 5-semialdehyde + Nicotinamide adenine dinucleotide phosphate + Phosphate ⇌ N-Acetyl-L-glutamyl 5-phosphate + H+ + Nicotinamide adenine dinucleotide phosphate - reduced in the cytosol. N-acetyl-g-glutamyl-phosphate reductase (EC 1.2.1.38), no gene assigned.
- N2-Acetyl-L-ornithine + 2-Oxoglutarate ⇌ N-Acetyl-L-glutamate 5-semialdehyde + L-Glutamate in the cytosol. Acetylornithine transaminase (EC 2.6.1.11), no gene assigned.
- S-Adenosyl-L-methionine + H+ → S-Adenosylmethioninamine + CO2 in the cytosol. Adenosylmethionine decarboxylase (EC 4.1.1.50), encoded by WP_075433256.1.
- S-Adenosylmethioninamine + Putrescine → 5-Methylthioadenosine + H+ + Spermidine in the cytosol. Spermidine synthase (EC 2.5.1.16), encoded by WP_075433257.1.
- 5-Methylthioadenosine + H2O → 5-Methylthio-D-ribose + Adenine in the cytosol. Methylthioadenosine nucleosidase (EC 3.2.2.9), encoded by WP_075433258.1.
- H2O + L-Prolinylglycine → Glycine + L-Proline in the cytosol. Aminopeptidase (pro-gly), encoded by WP_075433394.1.
- 2 ATP + L-Glutamine + H2O + Bicarbonate → 2 ADP + Carbamoyl phosphate + L-Glutamate + 2 H+ + Phosphate in the cytosol. Carbamoyl-phosphate synthase (glutamine-hydrolysing) (EC 6.3.5.5), encoded by WP_075433196.1 or WP_075433197.1 or (WP_075433196.1 and WP_075433197.1).
- Carbamoyl phosphate + Ornithine ⇌ L-Citrulline + H+ + Phosphate in the cytosol. Ornithine carbamoyltransferase (EC 2.1.3.3), encoded by WP_075433395.1.
- L-Aspartate + ATP + L-Citrulline → AMP + N(omega)-(L-Arginino)succinate + H+ + Diphosphate in the cytosol. Argininosuccinate synthase (EC 6.3.4.5), encoded by WP_075433119.1 or WP_075433120.1.
- N(omega)-(L-Arginino)succinate ⇌ L-Arginine + Fumarate in the cytosol. Argininosuccinate lyase (EC 4.3.2.1), encoded by WP_075433120.1.

Genes: WP_075433118.1, WP_075433256.1, WP_075433394.1, WP_075433120.1, WP_075433119.1, WP_075433196.1, WP_075433197.1, WP_075433258.1, WP_075433395.1, WP_075433257.1